# Protein homeostasis > protein quality control > cytosolic  Hsp70 chaperone system > co-chaperone (Hsp40)

Organism: Tripterygium wilfordii
Source: MapMan bin assignment (PLAZA 5.0)

Genes assigned to this bin (20):
TWI34G0272, TWI79G0053, TWI75G1428, TWI74G1031, TWI23G0231, TWI53G0314, TWI14G0351, TWI15G1075, TWI59G0799, TWI32G1292, TWI63G1121, TWI56G0941, TWI79G0450, TWI31G0939, TWI34G0262, TWI60G0281, TWI12G0120, TWI23G0809, TWI38G1604, TWI32G0339

Identifier: 19.1.5.2
Parent bin: Protein homeostasis > protein quality control > cytosolic  Hsp70 chaperone system
